Organism: Durio zibethinus
Source: MapMan bin assignment (PLAZA 5.0)

Genes assigned to this bin (6):
Duzib093G2133, Duzib151G0643, Duzib187G0421, Duzib212G0803, Duzib264G1088, Duzib268G1094

MapMan bin: Secondary metabolism > phenolics > flavonoid biosynthesis > chalcones > chalcone synthase activity > chalcone synthase (CHS)
Identifier: 9.2.2.2.1.1
Parent bin: Secondary metabolism > phenolics > flavonoid biosynthesis > chalcones > chalcone synthase activity
